Glycerolipid metabolism in Capra hircus

Class: Lipid metabolism. Proteins placed by automatic annotation (unreviewed entries).

Member: diacylglycerol kinase (ATP) (EC 2.7.1.107). Genes: DGKH (A0A452DSH6), DGKD (A0A452G3Z1)
  a 1,2-diacyl-sn-glycerol + ATP = a 1,2-diacyl-sn-glycero-3-phosphate + ADP + H(+) [RHEA:10272]
  1,2-di-(9Z-octadecenoyl)-sn-glycerol + ATP = 1,2-di-(9Z-octadecenoyl)-sn-glycero-3-phosphate + ADP + H(+) [RHEA:40327]
Member: diacylglycerol kinase (ATP) (EC 2.7.1.107); alkylglycerol kinase (EC 2.7.1.93). Genes: DGKA (A0A452EH92)
  a 1,2-diacyl-sn-glycerol + ATP = a 1,2-diacyl-sn-glycero-3-phosphate + ADP + H(+) [RHEA:10272]
  1,2-di-(9Z-octadecenoyl)-sn-glycerol + ATP = 1,2-di-(9Z-octadecenoyl)-sn-glycero-3-phosphate + ADP + H(+) [RHEA:40327]
  1-octadecanoyl-2-(5Z,8Z,11Z,14Z-eicosatetraenoyl)-sn-glycerol + ATP = 1-octadecanoyl-2-(5Z,8Z,11Z,14Z-eicosatetraenoyl)-sn-glycero-3-phosphate + ADP + H(+) [RHEA:40323]
  1,2-didecanoyl-sn-glycerol + ATP = 1,2-didecanoyl-sn-glycero-3-phosphate + ADP + H(+) [RHEA:43428]
  a 1-O-alkyl-sn-glycerol + ATP = a 1-O-alkyl-sn-glycero-3-phosphate + ADP + H(+) [RHEA:16937]
  1-O-hexadecyl-sn-glycerol + ATP = 1-O-hexadecyl-sn-glycero-3-phosphate + ADP + H(+) [RHEA:41672]
  1-O-alkyl-2-acyl-sn-glycerol + ATP = 1-O-alkyl-2-acyl-sn-glycero-3-phosphate + ADP + H(+) [RHEA:44072]
  1-O-hexadecyl-2-acetyl-sn-glycerol + ATP = 1-O-hexadecyl-2-acetyl-sn-glycero-3-phosphate + ADP + H(+) [RHEA:41676]
  1-O-hexadecyl-2-(5Z,8Z,11Z,14Z-eicosatetraenoyl)-sn-glycerol + ATP = 1-O-hexadecyl-2-(5Z,8Z,11Z,14Z-eicosatetraenoyl)-sn-glycero-3-phosphate + ADP + H(+) [RHEA:40403]
  1-hexadecanoyl-2-(9Z-octadecenoyl)-sn-glycerol + ATP = 1-hexadecanoyl-2-(9Z-octadecenoyl)-sn-glycero-3-phosphate + ADP + H(+) [RHEA:43416]
  1-O-hexadecyl-2-(9Z-octadecenoyl)-sn-glycerol + ATP = 1-O-hexadecyl-2-(9Z-octadecenoyl)-sn-glycero-3-phosphate + ADP + H(+) [RHEA:40407]
  2-(9Z-octadecenoyl)-glycerol + ATP = 2-(9Z-octadecenoyl)-sn-glycero-3-phosphate + ADP + H(+) [RHEA:63328]
  1,2-dihexadecanoyl-sn-glycerol + ATP = 1,2-dihexadecanoyl-sn-glycero-3-phosphate + ADP + H(+) [RHEA:63324]
Member: diacylglycerol kinase (ATP) (EC 2.7.1.107); alkylglycerol kinase (EC 2.7.1.93). Genes: DGKZ (A0A452F3F4)
  a 1,2-diacyl-sn-glycerol + ATP = a 1,2-diacyl-sn-glycero-3-phosphate + ADP + H(+) [RHEA:10272]
  1,2-di-(9Z-octadecenoyl)-sn-glycerol + ATP = 1,2-di-(9Z-octadecenoyl)-sn-glycero-3-phosphate + ADP + H(+) [RHEA:40327]
  1-octadecanoyl-2-(5Z,8Z,11Z,14Z-eicosatetraenoyl)-sn-glycerol + ATP = 1-octadecanoyl-2-(5Z,8Z,11Z,14Z-eicosatetraenoyl)-sn-glycero-3-phosphate + ADP + H(+) [RHEA:40323]
  1,2-didecanoyl-sn-glycerol + ATP = 1,2-didecanoyl-sn-glycero-3-phosphate + ADP + H(+) [RHEA:43428]
  a 1-O-alkyl-sn-glycerol + ATP = a 1-O-alkyl-sn-glycero-3-phosphate + ADP + H(+) [RHEA:16937]
  1-O-hexadecyl-2-acetyl-sn-glycerol + ATP = 1-O-hexadecyl-2-acetyl-sn-glycero-3-phosphate + ADP + H(+) [RHEA:41676]
  1-O-alkyl-2-acyl-sn-glycerol + ATP = 1-O-alkyl-2-acyl-sn-glycero-3-phosphate + ADP + H(+) [RHEA:44072]
  1-O-hexadecyl-sn-glycerol + ATP = 1-O-hexadecyl-sn-glycero-3-phosphate + ADP + H(+) [RHEA:41672]
  1-O-hexadecyl-2-(5Z,8Z,11Z,14Z-eicosatetraenoyl)-sn-glycerol + ATP = 1-O-hexadecyl-2-(5Z,8Z,11Z,14Z-eicosatetraenoyl)-sn-glycero-3-phosphate + ADP + H(+) [RHEA:40403]
  1-hexadecanoyl-2-(9Z-octadecenoyl)-sn-glycerol + ATP = 1-hexadecanoyl-2-(9Z-octadecenoyl)-sn-glycero-3-phosphate + ADP + H(+) [RHEA:43416]
  1-O-hexadecyl-2-(9Z-octadecenoyl)-sn-glycerol + ATP = 1-O-hexadecyl-2-(9Z-octadecenoyl)-sn-glycero-3-phosphate + ADP + H(+) [RHEA:40407]
  1-hexadecanoyl-2-(5Z,8Z,11Z,14Z-eicosatetraenoyl)-sn-glycerol + ATP = 1-hexadecanoyl-2-(5Z,8Z,11Z,14Z-eicosatetraenoyl)-sn-glycero-3-phosphate + ADP + H(+) [RHEA:40335]
  1-eicosanoyl-2-(5Z,8Z,11Z,14Z)-eicosatetraenoyl-sn-glycerol + ATP = 1-eicosanoyl-2-(5Z,8Z,11Z,14Z)-eicosatetraenoyl-sn-glycero-3-phosphate + ADP + H(+) [RHEA:40331]
  1,2-di-(5Z,8Z,11Z,14Z)-eicosatetraenoyl-sn-glycerol + ATP = 1,2-di-(5Z,8Z,11Z,14Z)-eicosatetraenoyl-sn-glycero-3-phosphate + ADP + H(+) [RHEA:40351]
  1-(9Z-octadecenoyl)-2-hexadecanoyl-sn-glycerol + ATP = 1-(9Z)-octadecenoyl-2-hexadecanoyl-sn-glycero-3-phosphate + ADP + H(+) [RHEA:43420]
  1-octadecanoyl-2-(9Z-octadecenoyl)-sn-glycerol + ATP = 1-octadecanoyl-2-(9Z-octadecenoyl)-sn-glycero-3-phosphate + ADP + H(+) [RHEA:43424]
  1-octadecanoyl-2-(4Z,7Z,10Z,13Z,16Z,19Z-docosahexaenoyl)-sn-glycerol + ATP = 1-octadecanoyl-2-(4Z,7Z,10Z,13Z,16Z,19Z-docosahexaenoyl)-sn-glycero-3-phosphate + ADP + H(+) [RHEA:40359]
  1,2-ditetradecanoyl-sn-glycerol + ATP = 1,2-ditetradecanoyl-sn-glycero-3-phosphate + ADP + H(+) [RHEA:43444]
Member: diacylglycerol kinase (ATP) (EC 2.7.1.107). Genes: DGKG (A0A452FBL4), DGKB (A0A452FGG4)
  a 1,2-diacyl-sn-glycerol + ATP = a 1,2-diacyl-sn-glycero-3-phosphate + ADP + H(+) [RHEA:10272]
  1,2-di-(9Z-octadecenoyl)-sn-glycerol + ATP = 1,2-di-(9Z-octadecenoyl)-sn-glycero-3-phosphate + ADP + H(+) [RHEA:40327]
  1-octadecanoyl-2-(5Z,8Z,11Z,14Z-eicosatetraenoyl)-sn-glycerol + ATP = 1-octadecanoyl-2-(5Z,8Z,11Z,14Z-eicosatetraenoyl)-sn-glycero-3-phosphate + ADP + H(+) [RHEA:40323]
  1,2-didecanoyl-sn-glycerol + ATP = 1,2-didecanoyl-sn-glycero-3-phosphate + ADP + H(+) [RHEA:43428]
  1-octadecanoyl-2-(9Z,12Z)-octadecadienoyl-sn-glycerol + ATP = 1-octadecanoyl-2-(9Z,12Z-octadecadienoyl)-sn-glycero-3-phosphate + ADP + H(+) [RHEA:40339]
Member: diacylglycerol kinase (ATP) (EC 2.7.1.107); alkylglycerol kinase (EC 2.7.1.93). Genes: DGKZ (A0A452F363)
  a 1,2-diacyl-sn-glycerol + ATP = a 1,2-diacyl-sn-glycero-3-phosphate + ADP + H(+) [RHEA:10272]
  1,2-di-(9Z-octadecenoyl)-sn-glycerol + ATP = 1,2-di-(9Z-octadecenoyl)-sn-glycero-3-phosphate + ADP + H(+) [RHEA:40327]
  1-octadecanoyl-2-(5Z,8Z,11Z,14Z-eicosatetraenoyl)-sn-glycerol + ATP = 1-octadecanoyl-2-(5Z,8Z,11Z,14Z-eicosatetraenoyl)-sn-glycero-3-phosphate + ADP + H(+) [RHEA:40323]
  1,2-didecanoyl-sn-glycerol + ATP = 1,2-didecanoyl-sn-glycero-3-phosphate + ADP + H(+) [RHEA:43428]
  1-O-hexadecyl-2-acetyl-sn-glycerol + ATP = 1-O-hexadecyl-2-acetyl-sn-glycero-3-phosphate + ADP + H(+) [RHEA:41676]
  1-O-hexadecyl-sn-glycerol + ATP = 1-O-hexadecyl-sn-glycero-3-phosphate + ADP + H(+) [RHEA:41672]
  a 1-O-alkyl-sn-glycerol + ATP = a 1-O-alkyl-sn-glycero-3-phosphate + ADP + H(+) [RHEA:16937]
  1-O-alkyl-2-acyl-sn-glycerol + ATP = 1-O-alkyl-2-acyl-sn-glycero-3-phosphate + ADP + H(+) [RHEA:44072]
  1-O-hexadecyl-2-(9Z-octadecenoyl)-sn-glycerol + ATP = 1-O-hexadecyl-2-(9Z-octadecenoyl)-sn-glycero-3-phosphate + ADP + H(+) [RHEA:40407]
  1-O-hexadecyl-2-(5Z,8Z,11Z,14Z-eicosatetraenoyl)-sn-glycerol + ATP = 1-O-hexadecyl-2-(5Z,8Z,11Z,14Z-eicosatetraenoyl)-sn-glycero-3-phosphate + ADP + H(+) [RHEA:40403]
  1-hexadecanoyl-2-(9Z-octadecenoyl)-sn-glycerol + ATP = 1-hexadecanoyl-2-(9Z-octadecenoyl)-sn-glycero-3-phosphate + ADP + H(+) [RHEA:43416]
  1-eicosanoyl-2-(5Z,8Z,11Z,14Z)-eicosatetraenoyl-sn-glycerol + ATP = 1-eicosanoyl-2-(5Z,8Z,11Z,14Z)-eicosatetraenoyl-sn-glycero-3-phosphate + ADP + H(+) [RHEA:40331]
  1,2-di-(5Z,8Z,11Z,14Z)-eicosatetraenoyl-sn-glycerol + ATP = 1,2-di-(5Z,8Z,11Z,14Z)-eicosatetraenoyl-sn-glycero-3-phosphate + ADP + H(+) [RHEA:40351]
  1-hexadecanoyl-2-(5Z,8Z,11Z,14Z-eicosatetraenoyl)-sn-glycerol + ATP = 1-hexadecanoyl-2-(5Z,8Z,11Z,14Z-eicosatetraenoyl)-sn-glycero-3-phosphate + ADP + H(+) [RHEA:40335]
  1,2-ditetradecanoyl-sn-glycerol + ATP = 1,2-ditetradecanoyl-sn-glycero-3-phosphate + ADP + H(+) [RHEA:43444]
  1-octadecanoyl-2-(4Z,7Z,10Z,13Z,16Z,19Z-docosahexaenoyl)-sn-glycerol + ATP = 1-octadecanoyl-2-(4Z,7Z,10Z,13Z,16Z,19Z-docosahexaenoyl)-sn-glycero-3-phosphate + ADP + H(+) [RHEA:40359]
  1-octadecanoyl-2-(9Z-octadecenoyl)-sn-glycerol + ATP = 1-octadecanoyl-2-(9Z-octadecenoyl)-sn-glycero-3-phosphate + ADP + H(+) [RHEA:43424]
  1-(9Z-octadecenoyl)-2-hexadecanoyl-sn-glycerol + ATP = 1-(9Z)-octadecenoyl-2-hexadecanoyl-sn-glycero-3-phosphate + ADP + H(+) [RHEA:43420]
Member: diacylglycerol kinase (ATP) (EC 2.7.1.107); alkylglycerol kinase (EC 2.7.1.93). Genes: DGKA (A0A452EH65)
  a 1,2-diacyl-sn-glycerol + ATP = a 1,2-diacyl-sn-glycero-3-phosphate + ADP + H(+) [RHEA:10272]
  1,2-di-(9Z-octadecenoyl)-sn-glycerol + ATP = 1,2-di-(9Z-octadecenoyl)-sn-glycero-3-phosphate + ADP + H(+) [RHEA:40327]
  1-octadecanoyl-2-(5Z,8Z,11Z,14Z-eicosatetraenoyl)-sn-glycerol + ATP = 1-octadecanoyl-2-(5Z,8Z,11Z,14Z-eicosatetraenoyl)-sn-glycero-3-phosphate + ADP + H(+) [RHEA:40323]
  1,2-didecanoyl-sn-glycerol + ATP = 1,2-didecanoyl-sn-glycero-3-phosphate + ADP + H(+) [RHEA:43428]
  1-O-alkyl-2-acyl-sn-glycerol + ATP = 1-O-alkyl-2-acyl-sn-glycero-3-phosphate + ADP + H(+) [RHEA:44072]
  1-O-hexadecyl-2-acetyl-sn-glycerol + ATP = 1-O-hexadecyl-2-acetyl-sn-glycero-3-phosphate + ADP + H(+) [RHEA:41676]
  a 1-O-alkyl-sn-glycerol + ATP = a 1-O-alkyl-sn-glycero-3-phosphate + ADP + H(+) [RHEA:16937]
  1-O-hexadecyl-sn-glycerol + ATP = 1-O-hexadecyl-sn-glycero-3-phosphate + ADP + H(+) [RHEA:41672]
  1-O-hexadecyl-2-(9Z-octadecenoyl)-sn-glycerol + ATP = 1-O-hexadecyl-2-(9Z-octadecenoyl)-sn-glycero-3-phosphate + ADP + H(+) [RHEA:40407]
  1-O-hexadecyl-2-(5Z,8Z,11Z,14Z-eicosatetraenoyl)-sn-glycerol + ATP = 1-O-hexadecyl-2-(5Z,8Z,11Z,14Z-eicosatetraenoyl)-sn-glycero-3-phosphate + ADP + H(+) [RHEA:40403]
  1-hexadecanoyl-2-(9Z-octadecenoyl)-sn-glycerol + ATP = 1-hexadecanoyl-2-(9Z-octadecenoyl)-sn-glycero-3-phosphate + ADP + H(+) [RHEA:43416]
  1,2-dihexadecanoyl-sn-glycerol + ATP = 1,2-dihexadecanoyl-sn-glycero-3-phosphate + ADP + H(+) [RHEA:63324]
  2-(9Z-octadecenoyl)-glycerol + ATP = 2-(9Z-octadecenoyl)-sn-glycero-3-phosphate + ADP + H(+) [RHEA:63328]
Member: retinol O-fatty-acyltransferase (EC 2.3.1.76); diacylglycerol O-acyltransferase (EC 2.3.1.20). Genes: DGAT1 (A0A452FRU5)
  hexadecane-1,2-diol + hexadecanoyl-CoA = 2-hydroxyhexadecyl hexadecanoate + CoA [RHEA:38171]
  hexadecan-1-ol + hexadecanoyl-CoA = hexadecyl hexadecanoate + CoA [RHEA:38167]
  all-trans-retinol + an acyl-CoA = an all-trans-retinyl ester + CoA [RHEA:11488]
  hexadecane-1,2-diol + 2 hexadecanoyl-CoA = 1,2-O,O-dihexadecanoyl-1,2-hexadecanediol + 2 CoA [RHEA:38211]
  13-cis-retinol + hexadecanoyl-CoA = 13-cis-retinyl hexadecanoate + CoA [RHEA:55296]
  1,2-di-(9Z-octadecenoyl)-glycerol + (9Z)-octadecenoate + H(+) = 1,2,3-tri-(9Z-octadecenoyl)-glycerol + H2O [RHEA:38379]
  1-octadecanoyl-2-(5Z,8Z,11Z,14Z-eicosatetraenoyl)-sn-glycerol + (9Z)-octadecenoyl-CoA = 1-octadecanoyl-2-(5Z,8Z,11Z,14Z)-eicosatetraenoyl-3-(9Z)-octadecenoyl-sn-glycerol + CoA [RHEA:38307]
  1,2-di-(9Z-octadecenoyl)-sn-glycerol + (9Z)-octadecenoyl-CoA = 1,2,3-tri-(9Z-octadecenoyl)-glycerol + CoA [RHEA:38219]
  2-(9Z-octadecenoyl)-glycerol + hexadecanoyl-CoA = 1-hexadecanoyl-2-(9Z-octadecenoyl)-sn-glycerol + CoA [RHEA:38071]
  2-(9Z-octadecenoyl)-glycerol + (9Z)-octadecenoyl-CoA = 1,2-di-(9Z-octadecenoyl)-sn-glycerol + CoA [RHEA:37911]
  1-(9Z-octadecenoyl)-glycerol + (9Z)-octadecenoyl-CoA = 1,2-di-(9Z-octadecenoyl)-glycerol + CoA [RHEA:37915]
  1,3-di-(9Z-octadecenoyl)-glycerol + (9Z)-octadecenoyl-CoA = 1,2,3-tri-(9Z-octadecenoyl)-glycerol + CoA [RHEA:38435]
  an acyl-CoA + a 1,2-diacyl-sn-glycerol = a triacyl-sn-glycerol + CoA [RHEA:10868]
  all-trans-retinol + hexadecanoyl-CoA = all-trans-retinyl hexadecanoate + CoA [RHEA:38175]
  1-O-(9Z-octadecyl)-3-(9Z-octadecenoyl)-glycerol + (9Z)-octadecenoyl-CoA = 1-O-(9Z-octadecenyl)-2,3-di-(9Z-octadecenoyl)glycerol + CoA [RHEA:55344]
  2,3-di-(9Z)-octadecenoyl-sn-glycerol + (9Z)-octadecenoyl-CoA = 1,2,3-tri-(9Z-octadecenoyl)-glycerol + CoA [RHEA:38439]
  1,2-di-(9Z-octadecenoyl)-sn-glycerol + hexadecanoyl-CoA = 1,2-di-(9Z)-octadecenoyl-3-hexadecanoyl-sn-glycerol + CoA [RHEA:38163]
  1-O-(9Z-octadecenyl)-glycerol + (9Z)-octadecenoyl-CoA = 1-O-(9Z-octadecyl)-3-(9Z-octadecenoyl)-glycerol + CoA [RHEA:55340]
Member: retinol O-fatty-acyltransferase (EC 2.3.1.76); diacylglycerol O-acyltransferase (EC 2.3.1.20). Genes: A0A193SI68
  hexadecane-1,2-diol + hexadecanoyl-CoA = 2-hydroxyhexadecyl hexadecanoate + CoA [RHEA:38171]
  1,2-di-(9Z-octadecenoyl)-glycerol + (9Z)-octadecenoate + H(+) = 1,2,3-tri-(9Z-octadecenoyl)-glycerol + H2O [RHEA:38379]
  hexadecane-1,2-diol + 2 hexadecanoyl-CoA = 1,2-O,O-dihexadecanoyl-1,2-hexadecanediol + 2 CoA [RHEA:38211]
  hexadecan-1-ol + hexadecanoyl-CoA = hexadecyl hexadecanoate + CoA [RHEA:38167]
  1,2-di-(9Z-octadecenoyl)-sn-glycerol + (9Z)-octadecenoyl-CoA = 1,2,3-tri-(9Z-octadecenoyl)-glycerol + CoA [RHEA:38219]
  all-trans-retinol + an acyl-CoA = an all-trans-retinyl ester + CoA [RHEA:11488]
  1-octadecanoyl-2-(5Z,8Z,11Z,14Z-eicosatetraenoyl)-sn-glycerol + (9Z)-octadecenoyl-CoA = 1-octadecanoyl-2-(5Z,8Z,11Z,14Z)-eicosatetraenoyl-3-(9Z)-octadecenoyl-sn-glycerol + CoA [RHEA:38307]
  13-cis-retinol + hexadecanoyl-CoA = 13-cis-retinyl hexadecanoate + CoA [RHEA:55296]
  all-trans-retinol + hexadecanoyl-CoA = all-trans-retinyl hexadecanoate + CoA [RHEA:38175]
  an acyl-CoA + a 1,2-diacyl-sn-glycerol = a triacyl-sn-glycerol + CoA [RHEA:10868]
  2-(9Z-octadecenoyl)-glycerol + hexadecanoyl-CoA = 1-hexadecanoyl-2-(9Z-octadecenoyl)-sn-glycerol + CoA [RHEA:38071]
  2-(9Z-octadecenoyl)-glycerol + (9Z)-octadecenoyl-CoA = 1,2-di-(9Z-octadecenoyl)-sn-glycerol + CoA [RHEA:37911]
  1-(9Z-octadecenoyl)-glycerol + (9Z)-octadecenoyl-CoA = 1,2-di-(9Z-octadecenoyl)-glycerol + CoA [RHEA:37915]
  1-O-(9Z-octadecenyl)-glycerol + (9Z)-octadecenoyl-CoA = 1-O-(9Z-octadecyl)-3-(9Z-octadecenoyl)-glycerol + CoA [RHEA:55340]
  1,3-di-(9Z-octadecenoyl)-glycerol + (9Z)-octadecenoyl-CoA = 1,2,3-tri-(9Z-octadecenoyl)-glycerol + CoA [RHEA:38435]
  1,2-di-(9Z-octadecenoyl)-sn-glycerol + hexadecanoyl-CoA = 1,2-di-(9Z)-octadecenoyl-3-hexadecanoyl-sn-glycerol + CoA [RHEA:38163]
  1-O-(9Z-octadecyl)-3-(9Z-octadecenoyl)-glycerol + (9Z)-octadecenoyl-CoA = 1-O-(9Z-octadecenyl)-2,3-di-(9Z-octadecenoyl)glycerol + CoA [RHEA:55344]
  2,3-di-(9Z)-octadecenoyl-sn-glycerol + (9Z)-octadecenoyl-CoA = 1,2,3-tri-(9Z-octadecenoyl)-glycerol + CoA [RHEA:38439]
Member: retinol O-fatty-acyltransferase (EC 2.3.1.76); diacylglycerol O-acyltransferase (EC 2.3.1.20). Genes: DGAT1 (A0A452FRS1)
  hexadecane-1,2-diol + hexadecanoyl-CoA = 2-hydroxyhexadecyl hexadecanoate + CoA [RHEA:38171]
  13-cis-retinol + hexadecanoyl-CoA = 13-cis-retinyl hexadecanoate + CoA [RHEA:55296]
  hexadecane-1,2-diol + 2 hexadecanoyl-CoA = 1,2-O,O-dihexadecanoyl-1,2-hexadecanediol + 2 CoA [RHEA:38211]
  1-octadecanoyl-2-(5Z,8Z,11Z,14Z-eicosatetraenoyl)-sn-glycerol + (9Z)-octadecenoyl-CoA = 1-octadecanoyl-2-(5Z,8Z,11Z,14Z)-eicosatetraenoyl-3-(9Z)-octadecenoyl-sn-glycerol + CoA [RHEA:38307]
  all-trans-retinol + an acyl-CoA = an all-trans-retinyl ester + CoA [RHEA:11488]
  hexadecan-1-ol + hexadecanoyl-CoA = hexadecyl hexadecanoate + CoA [RHEA:38167]
  1,2-di-(9Z-octadecenoyl)-glycerol + (9Z)-octadecenoate + H(+) = 1,2,3-tri-(9Z-octadecenoyl)-glycerol + H2O [RHEA:38379]
  all-trans-retinol + hexadecanoyl-CoA = all-trans-retinyl hexadecanoate + CoA [RHEA:38175]
  1,2-di-(9Z-octadecenoyl)-sn-glycerol + (9Z)-octadecenoyl-CoA = 1,2,3-tri-(9Z-octadecenoyl)-glycerol + CoA [RHEA:38219]
  2-(9Z-octadecenoyl)-glycerol + (9Z)-octadecenoyl-CoA = 1,2-di-(9Z-octadecenoyl)-sn-glycerol + CoA [RHEA:37911]
  1-(9Z-octadecenoyl)-glycerol + (9Z)-octadecenoyl-CoA = 1,2-di-(9Z-octadecenoyl)-glycerol + CoA [RHEA:37915]
  1,3-di-(9Z-octadecenoyl)-glycerol + (9Z)-octadecenoyl-CoA = 1,2,3-tri-(9Z-octadecenoyl)-glycerol + CoA [RHEA:38435]
  1-O-(9Z-octadecenyl)-glycerol + (9Z)-octadecenoyl-CoA = 1-O-(9Z-octadecyl)-3-(9Z-octadecenoyl)-glycerol + CoA [RHEA:55340]
  1,2-di-(9Z-octadecenoyl)-sn-glycerol + hexadecanoyl-CoA = 1,2-di-(9Z)-octadecenoyl-3-hexadecanoyl-sn-glycerol + CoA [RHEA:38163]
  an acyl-CoA + a 1,2-diacyl-sn-glycerol = a triacyl-sn-glycerol + CoA [RHEA:10868]
  2,3-di-(9Z)-octadecenoyl-sn-glycerol + (9Z)-octadecenoyl-CoA = 1,2,3-tri-(9Z-octadecenoyl)-glycerol + CoA [RHEA:38439]
  2-(9Z-octadecenoyl)-glycerol + hexadecanoyl-CoA = 1-hexadecanoyl-2-(9Z-octadecenoyl)-sn-glycerol + CoA [RHEA:38071]
  1-O-(9Z-octadecyl)-3-(9Z-octadecenoyl)-glycerol + (9Z)-octadecenoyl-CoA = 1-O-(9Z-octadecenyl)-2,3-di-(9Z-octadecenoyl)glycerol + CoA [RHEA:55344]
Member: retinol O-fatty-acyltransferase (EC 2.3.1.76); diacylglycerol O-acyltransferase (EC 2.3.1.20). Genes: DGAT1 (A0A452FRU8)
  1,2-di-(9Z-octadecenoyl)-glycerol + (9Z)-octadecenoate + H(+) = 1,2,3-tri-(9Z-octadecenoyl)-glycerol + H2O [RHEA:38379]
  1-octadecanoyl-2-(5Z,8Z,11Z,14Z-eicosatetraenoyl)-sn-glycerol + (9Z)-octadecenoyl-CoA = 1-octadecanoyl-2-(5Z,8Z,11Z,14Z)-eicosatetraenoyl-3-(9Z)-octadecenoyl-sn-glycerol + CoA [RHEA:38307]
  1-O-(9Z-octadecenyl)-glycerol + (9Z)-octadecenoyl-CoA = 1-O-(9Z-octadecyl)-3-(9Z-octadecenoyl)-glycerol + CoA [RHEA:55340]
  2-(9Z-octadecenoyl)-glycerol + hexadecanoyl-CoA = 1-hexadecanoyl-2-(9Z-octadecenoyl)-sn-glycerol + CoA [RHEA:38071]
  all-trans-retinol + an acyl-CoA = an all-trans-retinyl ester + CoA [RHEA:11488]
  hexadecane-1,2-diol + 2 hexadecanoyl-CoA = 1,2-O,O-dihexadecanoyl-1,2-hexadecanediol + 2 CoA [RHEA:38211]
  hexadecan-1-ol + hexadecanoyl-CoA = hexadecyl hexadecanoate + CoA [RHEA:38167]
  hexadecane-1,2-diol + hexadecanoyl-CoA = 2-hydroxyhexadecyl hexadecanoate + CoA [RHEA:38171]
  1,2-di-(9Z-octadecenoyl)-sn-glycerol + hexadecanoyl-CoA = 1,2-di-(9Z)-octadecenoyl-3-hexadecanoyl-sn-glycerol + CoA [RHEA:38163]
  2,3-di-(9Z)-octadecenoyl-sn-glycerol + (9Z)-octadecenoyl-CoA = 1,2,3-tri-(9Z-octadecenoyl)-glycerol + CoA [RHEA:38439]
  1,2-di-(9Z-octadecenoyl)-sn-glycerol + (9Z)-octadecenoyl-CoA = 1,2,3-tri-(9Z-octadecenoyl)-glycerol + CoA [RHEA:38219]
  1-O-(9Z-octadecyl)-3-(9Z-octadecenoyl)-glycerol + (9Z)-octadecenoyl-CoA = 1-O-(9Z-octadecenyl)-2,3-di-(9Z-octadecenoyl)glycerol + CoA [RHEA:55344]
  1,3-di-(9Z-octadecenoyl)-glycerol + (9Z)-octadecenoyl-CoA = 1,2,3-tri-(9Z-octadecenoyl)-glycerol + CoA [RHEA:38435]
  an acyl-CoA + a 1,2-diacyl-sn-glycerol = a triacyl-sn-glycerol + CoA [RHEA:10868]
  all-trans-retinol + hexadecanoyl-CoA = all-trans-retinyl hexadecanoate + CoA [RHEA:38175]
  13-cis-retinol + hexadecanoyl-CoA = 13-cis-retinyl hexadecanoate + CoA [RHEA:55296]
  2-(9Z-octadecenoyl)-glycerol + (9Z)-octadecenoyl-CoA = 1,2-di-(9Z-octadecenoyl)-sn-glycerol + CoA [RHEA:37911]
  1-(9Z-octadecenoyl)-glycerol + (9Z)-octadecenoyl-CoA = 1,2-di-(9Z-octadecenoyl)-glycerol + CoA [RHEA:37915]
Member: retinol O-fatty-acyltransferase (EC 2.3.1.76); diacylglycerol O-acyltransferase (EC 2.3.1.20). Genes: DGAT1 (A2T092)
  1,3-di-(9Z-octadecenoyl)-glycerol + (9Z)-octadecenoyl-CoA = 1,2,3-tri-(9Z-octadecenoyl)-glycerol + CoA [RHEA:38435]
  1-O-(9Z-octadecyl)-3-(9Z-octadecenoyl)-glycerol + (9Z)-octadecenoyl-CoA = 1-O-(9Z-octadecenyl)-2,3-di-(9Z-octadecenoyl)glycerol + CoA [RHEA:55344]
  2,3-di-(9Z)-octadecenoyl-sn-glycerol + (9Z)-octadecenoyl-CoA = 1,2,3-tri-(9Z-octadecenoyl)-glycerol + CoA [RHEA:38439]
  1,2-di-(9Z-octadecenoyl)-glycerol + (9Z)-octadecenoate + H(+) = 1,2,3-tri-(9Z-octadecenoyl)-glycerol + H2O [RHEA:38379]
  all-trans-retinol + hexadecanoyl-CoA = all-trans-retinyl hexadecanoate + CoA [RHEA:38175]
  all-trans-retinol + an acyl-CoA = an all-trans-retinyl ester + CoA [RHEA:11488]
  1-octadecanoyl-2-(5Z,8Z,11Z,14Z-eicosatetraenoyl)-sn-glycerol + (9Z)-octadecenoyl-CoA = 1-octadecanoyl-2-(5Z,8Z,11Z,14Z)-eicosatetraenoyl-3-(9Z)-octadecenoyl-sn-glycerol + CoA [RHEA:38307]
  1-O-(9Z-octadecenyl)-glycerol + (9Z)-octadecenoyl-CoA = 1-O-(9Z-octadecyl)-3-(9Z-octadecenoyl)-glycerol + CoA [RHEA:55340]
  2-(9Z-octadecenoyl)-glycerol + (9Z)-octadecenoyl-CoA = 1,2-di-(9Z-octadecenoyl)-sn-glycerol + CoA [RHEA:37911]
  1-(9Z-octadecenoyl)-glycerol + (9Z)-octadecenoyl-CoA = 1,2-di-(9Z-octadecenoyl)-glycerol + CoA [RHEA:37915]
  hexadecan-1-ol + hexadecanoyl-CoA = hexadecyl hexadecanoate + CoA [RHEA:38167]
  1,2-di-(9Z-octadecenoyl)-sn-glycerol + (9Z)-octadecenoyl-CoA = 1,2,3-tri-(9Z-octadecenoyl)-glycerol + CoA [RHEA:38219]
  2-(9Z-octadecenoyl)-glycerol + hexadecanoyl-CoA = 1-hexadecanoyl-2-(9Z-octadecenoyl)-sn-glycerol + CoA [RHEA:38071]
  13-cis-retinol + hexadecanoyl-CoA = 13-cis-retinyl hexadecanoate + CoA [RHEA:55296]
  hexadecane-1,2-diol + 2 hexadecanoyl-CoA = 1,2-O,O-dihexadecanoyl-1,2-hexadecanediol + 2 CoA [RHEA:38211]
  an acyl-CoA + a 1,2-diacyl-sn-glycerol = a triacyl-sn-glycerol + CoA [RHEA:10868]
  1,2-di-(9Z-octadecenoyl)-sn-glycerol + hexadecanoyl-CoA = 1,2-di-(9Z)-octadecenoyl-3-hexadecanoyl-sn-glycerol + CoA [RHEA:38163]
  hexadecane-1,2-diol + hexadecanoyl-CoA = 2-hydroxyhexadecyl hexadecanoate + CoA [RHEA:38171]
Member: diacylglycerol kinase (ATP) (EC 2.7.1.107). Genes: DGKK (A0A452ET79)
  1,2-di-(9Z-octadecenoyl)-sn-glycerol + ATP = 1,2-di-(9Z-octadecenoyl)-sn-glycero-3-phosphate + ADP + H(+) [RHEA:40327]
  a 1,2-diacyl-sn-glycerol + ATP = a 1,2-diacyl-sn-glycero-3-phosphate + ADP + H(+) [RHEA:10272]
Member: diacylglycerol kinase (ATP) (EC 2.7.1.107); ceramide kinase (EC 2.7.1.138); acylglycerol kinase (EC 2.7.1.94). Genes: AGK (A0A452FRX8)
  1,2-di-(9Z-octadecenoyl)-sn-glycerol + ATP = 1,2-di-(9Z-octadecenoyl)-sn-glycero-3-phosphate + ADP + H(+) [RHEA:40327]
  a 1,2-diacyl-sn-glycerol + ATP = a 1,2-diacyl-sn-glycero-3-phosphate + ADP + H(+) [RHEA:10272]
  a 1-acyl-sn-glycerol + ATP = a 1-acyl-sn-glycero-3-phosphate + ADP + H(+) [RHEA:33747]
  1-(5Z,8Z,11Z,14Z-eicosatetraenoyl)-sn-glycerol + ATP = 1-(5Z,8Z,11Z,14Z-eicosatetraenoyl)-sn-glycero-3-phosphate + ADP + H(+) [RHEA:43328]
  1-(9Z-octadecenoyl)-sn-glycerol + ATP = 1-(9Z-octadecenoyl)-sn-glycero-3-phosphate + ADP + H(+) [RHEA:41079]
  a 2-acylglycerol + ATP = a 2-acyl-sn-glycerol 3-phosphate + ADP + H(+) [RHEA:39847]
  an N-acylsphing-4-enine + ATP = an N-acylsphing-4-enine 1-phosphate + ADP + H(+) [RHEA:17929]
  a monoacylglycerol + ATP = a monoacyl-sn-glycero-3-phosphate + ADP + H(+) [RHEA:19293]
  1-hexadecanoyl-sn-glycerol + ATP = 1-hexadecanoyl-sn-glycero-3-phosphate + ADP + H(+) [RHEA:43308]
  N-(hexanoyl)sphing-4-enine + ATP = N-hexanoylsphing-4-enine 1-phosphate + ADP + H(+) [RHEA:43312]
  2-(5Z,8Z,11Z,14Z-eicosatetraenoyl)-glycerol + ATP = 2-(5Z,8Z,11Z,14Z-eicosatetraenoyl)-sn-glycero-3-phosphate + ADP + H(+) [RHEA:43316]
Member: diacylglycerol kinase (ATP) (EC 2.7.1.107). Genes: DGKI (A0A452G6M9)
  1,2-di-(9Z-octadecenoyl)-sn-glycerol + ATP = 1,2-di-(9Z-octadecenoyl)-sn-glycero-3-phosphate + ADP + H(+) [RHEA:40327]
  a 1,2-diacyl-sn-glycerol + ATP = a 1,2-diacyl-sn-glycero-3-phosphate + ADP + H(+) [RHEA:10272]
  1-octadecanoyl-2-(5Z,8Z,11Z,14Z-eicosatetraenoyl)-sn-glycerol + ATP = 1-octadecanoyl-2-(5Z,8Z,11Z,14Z-eicosatetraenoyl)-sn-glycero-3-phosphate + ADP + H(+) [RHEA:40323]
Member: diacylglycerol kinase (ATP) (EC 2.7.1.107). Genes: DGKA (A0A452EHG5), DGKG (A0A452FC74)
  1,2-di-(9Z-octadecenoyl)-sn-glycerol + ATP = 1,2-di-(9Z-octadecenoyl)-sn-glycero-3-phosphate + ADP + H(+) [RHEA:40327]
  a 1,2-diacyl-sn-glycerol + ATP = a 1,2-diacyl-sn-glycero-3-phosphate + ADP + H(+) [RHEA:10272]
  1-octadecanoyl-2-(5Z,8Z,11Z,14Z-eicosatetraenoyl)-sn-glycerol + ATP = 1-octadecanoyl-2-(5Z,8Z,11Z,14Z-eicosatetraenoyl)-sn-glycero-3-phosphate + ADP + H(+) [RHEA:40323]
  1,2-didecanoyl-sn-glycerol + ATP = 1,2-didecanoyl-sn-glycero-3-phosphate + ADP + H(+) [RHEA:43428]
Member: diacylglycerol kinase (ATP) (EC 2.7.1.107); alkylglycerol kinase (EC 2.7.1.93). Genes: DGKZ (A0A452F3N1)
  1,2-di-(9Z-octadecenoyl)-sn-glycerol + ATP = 1,2-di-(9Z-octadecenoyl)-sn-glycero-3-phosphate + ADP + H(+) [RHEA:40327]
  a 1,2-diacyl-sn-glycerol + ATP = a 1,2-diacyl-sn-glycero-3-phosphate + ADP + H(+) [RHEA:10272]
  1-octadecanoyl-2-(5Z,8Z,11Z,14Z-eicosatetraenoyl)-sn-glycerol + ATP = 1-octadecanoyl-2-(5Z,8Z,11Z,14Z-eicosatetraenoyl)-sn-glycero-3-phosphate + ADP + H(+) [RHEA:40323]
  1,2-didecanoyl-sn-glycerol + ATP = 1,2-didecanoyl-sn-glycero-3-phosphate + ADP + H(+) [RHEA:43428]
  a 1-O-alkyl-sn-glycerol + ATP = a 1-O-alkyl-sn-glycero-3-phosphate + ADP + H(+) [RHEA:16937]
  1-O-hexadecyl-2-acetyl-sn-glycerol + ATP = 1-O-hexadecyl-2-acetyl-sn-glycero-3-phosphate + ADP + H(+) [RHEA:41676]
  1-O-hexadecyl-sn-glycerol + ATP = 1-O-hexadecyl-sn-glycero-3-phosphate + ADP + H(+) [RHEA:41672]
  1-O-alkyl-2-acyl-sn-glycerol + ATP = 1-O-alkyl-2-acyl-sn-glycero-3-phosphate + ADP + H(+) [RHEA:44072]
  1-O-hexadecyl-2-(9Z-octadecenoyl)-sn-glycerol + ATP = 1-O-hexadecyl-2-(9Z-octadecenoyl)-sn-glycero-3-phosphate + ADP + H(+) [RHEA:40407]
  1-O-hexadecyl-2-(5Z,8Z,11Z,14Z-eicosatetraenoyl)-sn-glycerol + ATP = 1-O-hexadecyl-2-(5Z,8Z,11Z,14Z-eicosatetraenoyl)-sn-glycero-3-phosphate + ADP + H(+) [RHEA:40403]
  1-hexadecanoyl-2-(9Z-octadecenoyl)-sn-glycerol + ATP = 1-hexadecanoyl-2-(9Z-octadecenoyl)-sn-glycero-3-phosphate + ADP + H(+) [RHEA:43416]
  1-eicosanoyl-2-(5Z,8Z,11Z,14Z)-eicosatetraenoyl-sn-glycerol + ATP = 1-eicosanoyl-2-(5Z,8Z,11Z,14Z)-eicosatetraenoyl-sn-glycero-3-phosphate + ADP + H(+) [RHEA:40331]
  1,2-di-(5Z,8Z,11Z,14Z)-eicosatetraenoyl-sn-glycerol + ATP = 1,2-di-(5Z,8Z,11Z,14Z)-eicosatetraenoyl-sn-glycero-3-phosphate + ADP + H(+) [RHEA:40351]
  1-hexadecanoyl-2-(5Z,8Z,11Z,14Z-eicosatetraenoyl)-sn-glycerol + ATP = 1-hexadecanoyl-2-(5Z,8Z,11Z,14Z-eicosatetraenoyl)-sn-glycero-3-phosphate + ADP + H(+) [RHEA:40335]
  1-octadecanoyl-2-(9Z-octadecenoyl)-sn-glycerol + ATP = 1-octadecanoyl-2-(9Z-octadecenoyl)-sn-glycero-3-phosphate + ADP + H(+) [RHEA:43424]
  1-octadecanoyl-2-(4Z,7Z,10Z,13Z,16Z,19Z-docosahexaenoyl)-sn-glycerol + ATP = 1-octadecanoyl-2-(4Z,7Z,10Z,13Z,16Z,19Z-docosahexaenoyl)-sn-glycero-3-phosphate + ADP + H(+) [RHEA:40359]
  1,2-ditetradecanoyl-sn-glycerol + ATP = 1,2-ditetradecanoyl-sn-glycero-3-phosphate + ADP + H(+) [RHEA:43444]
  1-(9Z-octadecenoyl)-2-hexadecanoyl-sn-glycerol + ATP = 1-(9Z)-octadecenoyl-2-hexadecanoyl-sn-glycero-3-phosphate + ADP + H(+) [RHEA:43420]
Member: diacylglycerol kinase (ATP) (EC 2.7.1.107); alkylglycerol kinase (EC 2.7.1.93). Genes: DGKZ (A0A452F399)
  1,2-di-(9Z-octadecenoyl)-sn-glycerol + ATP = 1,2-di-(9Z-octadecenoyl)-sn-glycero-3-phosphate + ADP + H(+) [RHEA:40327]
  a 1,2-diacyl-sn-glycerol + ATP = a 1,2-diacyl-sn-glycero-3-phosphate + ADP + H(+) [RHEA:10272]
  1-octadecanoyl-2-(5Z,8Z,11Z,14Z-eicosatetraenoyl)-sn-glycerol + ATP = 1-octadecanoyl-2-(5Z,8Z,11Z,14Z-eicosatetraenoyl)-sn-glycero-3-phosphate + ADP + H(+) [RHEA:40323]
  1,2-didecanoyl-sn-glycerol + ATP = 1,2-didecanoyl-sn-glycero-3-phosphate + ADP + H(+) [RHEA:43428]
  a 1-O-alkyl-sn-glycerol + ATP = a 1-O-alkyl-sn-glycero-3-phosphate + ADP + H(+) [RHEA:16937]
  1-O-alkyl-2-acyl-sn-glycerol + ATP = 1-O-alkyl-2-acyl-sn-glycero-3-phosphate + ADP + H(+) [RHEA:44072]
  1-O-hexadecyl-2-acetyl-sn-glycerol + ATP = 1-O-hexadecyl-2-acetyl-sn-glycero-3-phosphate + ADP + H(+) [RHEA:41676]
  1-O-hexadecyl-sn-glycerol + ATP = 1-O-hexadecyl-sn-glycero-3-phosphate + ADP + H(+) [RHEA:41672]
  1-O-hexadecyl-2-(9Z-octadecenoyl)-sn-glycerol + ATP = 1-O-hexadecyl-2-(9Z-octadecenoyl)-sn-glycero-3-phosphate + ADP + H(+) [RHEA:40407]
  1-O-hexadecyl-2-(5Z,8Z,11Z,14Z-eicosatetraenoyl)-sn-glycerol + ATP = 1-O-hexadecyl-2-(5Z,8Z,11Z,14Z-eicosatetraenoyl)-sn-glycero-3-phosphate + ADP + H(+) [RHEA:40403]
  1-hexadecanoyl-2-(9Z-octadecenoyl)-sn-glycerol + ATP = 1-hexadecanoyl-2-(9Z-octadecenoyl)-sn-glycero-3-phosphate + ADP + H(+) [RHEA:43416]
  1,2-di-(5Z,8Z,11Z,14Z)-eicosatetraenoyl-sn-glycerol + ATP = 1,2-di-(5Z,8Z,11Z,14Z)-eicosatetraenoyl-sn-glycero-3-phosphate + ADP + H(+) [RHEA:40351]
  1-hexadecanoyl-2-(5Z,8Z,11Z,14Z-eicosatetraenoyl)-sn-glycerol + ATP = 1-hexadecanoyl-2-(5Z,8Z,11Z,14Z-eicosatetraenoyl)-sn-glycero-3-phosphate + ADP + H(+) [RHEA:40335]
  1-eicosanoyl-2-(5Z,8Z,11Z,14Z)-eicosatetraenoyl-sn-glycerol + ATP = 1-eicosanoyl-2-(5Z,8Z,11Z,14Z)-eicosatetraenoyl-sn-glycero-3-phosphate + ADP + H(+) [RHEA:40331]
  1-octadecanoyl-2-(4Z,7Z,10Z,13Z,16Z,19Z-docosahexaenoyl)-sn-glycerol + ATP = 1-octadecanoyl-2-(4Z,7Z,10Z,13Z,16Z,19Z-docosahexaenoyl)-sn-glycero-3-phosphate + ADP + H(+) [RHEA:40359]
  1-octadecanoyl-2-(9Z-octadecenoyl)-sn-glycerol + ATP = 1-octadecanoyl-2-(9Z-octadecenoyl)-sn-glycero-3-phosphate + ADP + H(+) [RHEA:43424]
  1,2-ditetradecanoyl-sn-glycerol + ATP = 1,2-ditetradecanoyl-sn-glycero-3-phosphate + ADP + H(+) [RHEA:43444]
  1-(9Z-octadecenoyl)-2-hexadecanoyl-sn-glycerol + ATP = 1-(9Z)-octadecenoyl-2-hexadecanoyl-sn-glycero-3-phosphate + ADP + H(+) [RHEA:43420]
Member: diacylglycerol kinase (ATP) (EC 2.7.1.107). Genes: DGKB (A0A452FGG3)
  1,2-di-(9Z-octadecenoyl)-sn-glycerol + ATP = 1,2-di-(9Z-octadecenoyl)-sn-glycero-3-phosphate + ADP + H(+) [RHEA:40327]
  a 1,2-diacyl-sn-glycerol + ATP = a 1,2-diacyl-sn-glycero-3-phosphate + ADP + H(+) [RHEA:10272]
  1-octadecanoyl-2-(5Z,8Z,11Z,14Z-eicosatetraenoyl)-sn-glycerol + ATP = 1-octadecanoyl-2-(5Z,8Z,11Z,14Z-eicosatetraenoyl)-sn-glycero-3-phosphate + ADP + H(+) [RHEA:40323]
  1,2-didecanoyl-sn-glycerol + ATP = 1,2-didecanoyl-sn-glycero-3-phosphate + ADP + H(+) [RHEA:43428]
  1-octadecanoyl-2-(9Z,12Z)-octadecadienoyl-sn-glycerol + ATP = 1-octadecanoyl-2-(9Z,12Z-octadecadienoyl)-sn-glycero-3-phosphate + ADP + H(+) [RHEA:40339]
Member: diacylglycerol kinase (ATP) (EC 2.7.1.107); alkylglycerol kinase (EC 2.7.1.93). Genes: DGKZ (A0A452F374)
  1,2-di-(9Z-octadecenoyl)-sn-glycerol + ATP = 1,2-di-(9Z-octadecenoyl)-sn-glycero-3-phosphate + ADP + H(+) [RHEA:40327]
  a 1,2-diacyl-sn-glycerol + ATP = a 1,2-diacyl-sn-glycero-3-phosphate + ADP + H(+) [RHEA:10272]
  1-octadecanoyl-2-(5Z,8Z,11Z,14Z-eicosatetraenoyl)-sn-glycerol + ATP = 1-octadecanoyl-2-(5Z,8Z,11Z,14Z-eicosatetraenoyl)-sn-glycero-3-phosphate + ADP + H(+) [RHEA:40323]
  1,2-didecanoyl-sn-glycerol + ATP = 1,2-didecanoyl-sn-glycero-3-phosphate + ADP + H(+) [RHEA:43428]
  1-O-hexadecyl-sn-glycerol + ATP = 1-O-hexadecyl-sn-glycero-3-phosphate + ADP + H(+) [RHEA:41672]
  1-O-hexadecyl-2-acetyl-sn-glycerol + ATP = 1-O-hexadecyl-2-acetyl-sn-glycero-3-phosphate + ADP + H(+) [RHEA:41676]
  1-O-alkyl-2-acyl-sn-glycerol + ATP = 1-O-alkyl-2-acyl-sn-glycero-3-phosphate + ADP + H(+) [RHEA:44072]
  a 1-O-alkyl-sn-glycerol + ATP = a 1-O-alkyl-sn-glycero-3-phosphate + ADP + H(+) [RHEA:16937]
  1-O-hexadecyl-2-(9Z-octadecenoyl)-sn-glycerol + ATP = 1-O-hexadecyl-2-(9Z-octadecenoyl)-sn-glycero-3-phosphate + ADP + H(+) [RHEA:40407]
  1-O-hexadecyl-2-(5Z,8Z,11Z,14Z-eicosatetraenoyl)-sn-glycerol + ATP = 1-O-hexadecyl-2-(5Z,8Z,11Z,14Z-eicosatetraenoyl)-sn-glycero-3-phosphate + ADP + H(+) [RHEA:40403]
  1-hexadecanoyl-2-(9Z-octadecenoyl)-sn-glycerol + ATP = 1-hexadecanoyl-2-(9Z-octadecenoyl)-sn-glycero-3-phosphate + ADP + H(+) [RHEA:43416]
  1-eicosanoyl-2-(5Z,8Z,11Z,14Z)-eicosatetraenoyl-sn-glycerol + ATP = 1-eicosanoyl-2-(5Z,8Z,11Z,14Z)-eicosatetraenoyl-sn-glycero-3-phosphate + ADP + H(+) [RHEA:40331]
  1,2-di-(5Z,8Z,11Z,14Z)-eicosatetraenoyl-sn-glycerol + ATP = 1,2-di-(5Z,8Z,11Z,14Z)-eicosatetraenoyl-sn-glycero-3-phosphate + ADP + H(+) [RHEA:40351]
  1-hexadecanoyl-2-(5Z,8Z,11Z,14Z-eicosatetraenoyl)-sn-glycerol + ATP = 1-hexadecanoyl-2-(5Z,8Z,11Z,14Z-eicosatetraenoyl)-sn-glycero-3-phosphate + ADP + H(+) [RHEA:40335]
  1-(9Z-octadecenoyl)-2-hexadecanoyl-sn-glycerol + ATP = 1-(9Z)-octadecenoyl-2-hexadecanoyl-sn-glycero-3-phosphate + ADP + H(+) [RHEA:43420]
  1,2-ditetradecanoyl-sn-glycerol + ATP = 1,2-ditetradecanoyl-sn-glycero-3-phosphate + ADP + H(+) [RHEA:43444]
  1-octadecanoyl-2-(4Z,7Z,10Z,13Z,16Z,19Z-docosahexaenoyl)-sn-glycerol + ATP = 1-octadecanoyl-2-(4Z,7Z,10Z,13Z,16Z,19Z-docosahexaenoyl)-sn-glycero-3-phosphate + ADP + H(+) [RHEA:40359]
  1-octadecanoyl-2-(9Z-octadecenoyl)-sn-glycerol + ATP = 1-octadecanoyl-2-(9Z-octadecenoyl)-sn-glycero-3-phosphate + ADP + H(+) [RHEA:43424]
Member: diacylglycerol kinase (ATP) (EC 2.7.1.107). Genes: DGKE (A0A452FWK5)
  1,2-di-(9Z-octadecenoyl)-sn-glycerol + ATP = 1,2-di-(9Z-octadecenoyl)-sn-glycero-3-phosphate + ADP + H(+) [RHEA:40327]
  a 1,2-diacyl-sn-glycerol + ATP = a 1,2-diacyl-sn-glycero-3-phosphate + ADP + H(+) [RHEA:10272]
  1-octadecanoyl-2-(9Z,12Z)-octadecadienoyl-sn-glycerol + ATP = 1-octadecanoyl-2-(9Z,12Z-octadecadienoyl)-sn-glycero-3-phosphate + ADP + H(+) [RHEA:40339]
  1,2-di-(5Z,8Z,11Z,14Z)-eicosatetraenoyl-sn-glycerol + ATP = 1,2-di-(5Z,8Z,11Z,14Z)-eicosatetraenoyl-sn-glycero-3-phosphate + ADP + H(+) [RHEA:40351]
  1-hexadecanoyl-2-(5Z,8Z,11Z,14Z-eicosatetraenoyl)-sn-glycerol + ATP = 1-hexadecanoyl-2-(5Z,8Z,11Z,14Z-eicosatetraenoyl)-sn-glycero-3-phosphate + ADP + H(+) [RHEA:40335]
  1-eicosanoyl-2-(5Z,8Z,11Z,14Z)-eicosatetraenoyl-sn-glycerol + ATP = 1-eicosanoyl-2-(5Z,8Z,11Z,14Z)-eicosatetraenoyl-sn-glycero-3-phosphate + ADP + H(+) [RHEA:40331]
  1,2-di-(9Z,12Z-octadecadienoyl)-sn-glycerol + ATP = 1,2-di-(9Z,12Z-octadecadienoyl)-sn-glycero-3-phosphate + ADP + H(+) [RHEA:40355]
